A KEGG organism pathway
Organism: Molothrus ater (brown-headed cowbird) (Eukaryotes > Animals > Birds > Passeriformes)
Genes are placed on KEGG's reference pathway by orthology. The organism may not use every step.
Only part of this genome's gene assignments is listed here.

[Genes]
* GET3 (118697480): arsenite/tail-anchored protein-transporting ATPase [K01551; EC 7.3.2.7, 7.3.-.-]
* SRP19 (118699722): signal recognition particle subunit SRP19 [K03105]
* SRP72 (118686211): signal recognition particle subunit SRP72 [K03108]
* SRP9 (118685441): signal recognition particle subunit SRP9 [K03109]
* SEC61G (118702038): protein transport protein SEC61 subunit gamma and related proteins [K07342]
* SEC61B (118701726): protein transport protein SEC61 subunit beta [K09481]
* HSPA5 (118693333): endoplasmic reticulum chaperone BiP [K09490; EC 5.6.1.10]
* SEC63 (118684961): translocation protein SEC63 [K09540]
* IMMP1L (118687892): mitochondrial inner membrane protease subunit 1 [K09647; EC 3.4.21.-]
* IMMP2L (118697635): mitochondrial inner membrane protease subunit 2 [K09648; EC 3.4.21.-]
* SEC61A1 (118691722): protein transport protein SEC61 subunit alpha [K10956]
* SEC61A2 (118698403): protein transport protein SEC61 subunit alpha [K10956]
* SRPRB (129046781): signal recognition particle receptor subunit beta [K12272]
* SEC62 (118690118): translocation protein SEC62 [K12275]
* SPCS3 (118686023): signal peptidase complex subunit 3 [K12948; EC 3.4.-.-]
* SRPRA (118695716): signal recognition particle receptor subunit alpha [K13431]
* SGTA (118696944): small glutamine-rich tetratricopeptide repeat-containing protein alpha [K16365]
* GET4 (118692747): Golgi to ER traffic protein 4 [K23387]

The pathway described above: Protein export - Molothrus ater (brown-headed cowbird)
KEGG pathway mate03060
Class: Genetic Information Processing > Folding, sorting and degradation
